MapMan bin: Cell cycle organisation > organelle division > mitochondrion and peroxisome division > DRP3-recruiting factor (FIS1)
Species: Aegilops tauschii
Database: MapMan bin assignment (PLAZA 5.0)
Identifier: 13.6.2.2
Parent bin: Cell cycle organisation > organelle division > mitochondrion and peroxisome division

Genes assigned to this bin (1):
- AET4Gv20683200
